One subsystem of EMBL GEMs Colwellia psychrerythraea 34H 34H BAA 681, a genome-scale metabolic model of Colwellia psychrerythraea 34H 34H BAA 681: 5 reactions and 2 genes.
The model file names no subsystems; reactions are grouped by the subsystem or pathway that their identifiers have in BiGG, VMH, KEGG or MetaCyc, so a group may be only a fragment of its pathway.

- ATP + Deamino-NAD+ + L-Glutamine + H2O => AMP + L-Glutamate + H+ + Nicotinamide adenine dinucleotide + Diphosphate in the cytosol. Nicotinate-mononucleotide adenylyltransferase (EC 6.3.5.1), encoded by WP_011044662.1.
- H2O + NMN => Phosphate + N Ribosylnicotinamide C11H15N2O5 in the cytosol. Nicotinamide ribonucleotide phosphohydrolase (EC 3.1.3.5), encoded by WP_011043040.1.
- Phosphate + N Ribosylnicotinamide C11H15N2O5 <=> H+ + Nicotinamide + Alpha-D-Ribose 1-phosphate in the cytosol. Purine nucleoside phosphorylase (EC 2.4.2.1), no gene assigned.
- H+ + Nicotinate + Alpha-D-Ribose 1-phosphate => Phosphate + Nicotinate D-ribonucleoside in the cytosol. Nucleotide phosphatase (EC 2.4.2.1), no gene assigned.
- ATP + Nicotinate D-ribonucleoside => ADP + H+ + Nicotinate D-ribonucleotide in the cytosol. Nicotinate D-ribonucleotide synthase (ATP) (EC 2.7.1.173), encoded by WP_011043040.1.

Subsystem: NAD Metabolism